Organism: Rossellomorea marisflavi 151-25, genome GCF_009806575.1 (Bacilli); 10 of 11 orthologous groups of one pathway present.

- IlvA, Threonine deaminase (COG1171; EC 4.3.1.19): D5E69_RS12065 (WP_048003721.1, 422 aa)
- IlvB, Acetolactate synthase large subunit (COG0028; EC 2.2.1.6): D5E69_RS02645 (WP_159129152.1, 573 aa), D5E69_RS18455 (WP_048007176.1, 566 aa), D5E69_RS20125 (WP_048012449.1, 573 aa)
- IlvH, Acetolactate synthase small subunit (COG0440; EC 2.2.1.6): D5E69_RS02650 (WP_048005708.1, 173 aa)
- IlvC, Ketol-acid reductoisomerase (COG0059; EC 1.1.1.86): D5E69_RS02655 (WP_048014912.1, 344 aa)
- IlvD, Dihydroxyacid dehydratase (COG0129; EC 4.2.1.9): D5E69_RS02640 (WP_048012199.1, 555 aa)
- LeuA, Isopropylmalate synthase (COG0119; EC 2.3.3.13): D5E69_RS02660 (WP_159129153.1, 517 aa), D5E69_RS13910 (WP_048005954.1, 296 aa), D5E69_RS19645 (WP_159130099.1, 294 aa)
- LeuC, 3-isopropylmalate dehydratase large subunit (COG0065; EC 4.2.1.33): D5E69_RS02670 (WP_048005704.1, 471 aa)
- LeuD, 3-isopropylmalate dehydratase small subunit (COG0066; EC 4.2.1.33): D5E69_RS02675 (WP_048012203.1, 201 aa)
- IlvE, Branched-chain amino acid aminotransferase (COG0115; EC 2.6.1.42): D5E69_RS00470 (WP_231579022.1, 281 aa), D5E69_RS02635 (WP_048005711.1, 299 aa), D5E69_RS16725 (WP_159129941.1, 285 aa)
- AspB, Alanine aminotransferase (COG0436; EC 2.6.1.2): D5E69_RS09125 (WP_048004233.1, 383 aa), D5E69_RS13335 (WP_148795750.1, 394 aa), D5E69_RS17420 (WP_048013264.1, 390 aa)
Not found in this genome: TyrB (COG1448)

Pathway or system: Isoleucine, leucine, valine biosynthesis.
